Toll and Imd signaling pathway - Halyomorpha halys (brown marmorated stink bug)
KEGG pathway hhal04624
Organism: Halyomorpha halys (brown marmorated stink bug) (Eukaryotes > Animals > Insects > other Insecta)
Derived from the reference map by orthology, which does not show that the pathway is active here.
Class: Organismal Systems > Immune system

Interactions and regulation (reference wiring, genes placed by orthology):
Key: -> activation, -| inhibition, => induced expression, =| repressed expression, --- binding, -+- dissociation, ..> indirect effect, -/- lost interaction, ... state change.
spz/spz5 -> Tollo group (Tollo, Tl, Toll-6, 106677560 [TL], 106678612 [TL])
Tollo group -> Myd88
106680239 [IRAK4] --- Myd88
106680363 [NFKBIA] --- 106680362 [REL]
106680362 [REL] -> 106686671 [DEF]/106686672 [DEF]/106686673 [DEF]
Duox -> Hydrogen peroxide
Mekk1 -> lic (phosphorylation)
lic -> 106677951 [P38] (phosphorylation)
eff --- Uev1A; 106690100 [BIRC2_3]
Uev1A --- 106690180 [UBE2N]
106690100 [BIRC2_3] --- 106690180 [UBE2N]
IKKbeta -> 106679907 [NFKB1] (phosphorylation)

Genes:
106679907: nuclear factor NF-kappa-B p105 subunit [K02580]
106679784: mitogen-activated protein kinase kinase kinase 7 [K04427; EC 2.7.11.25]
Mekk1 (106680931): mitogen-activated protein kinase kinase kinase 4 [K04428; EC 2.7.11.25]
lic (106688597): mitogen-activated protein kinase kinase 3 [K04432; EC 2.7.12.2]
bsk (106685067): stress-activated protein kinase JNK [K04440; EC 2.7.11.24]
106685068: mitogen-activated protein kinase 9-like [K04440; EC 2.7.11.24]
106677951: p38 MAP kinase [K04441; EC 2.7.11.24]
Jra (106689606): transcription factor AP-1 [K04448]
106691817: transcription factor AP-1 [K04448]
Myd88 (106685201): myeloid differentiation primary response protein MyD88 [K04729]
106680239: interleukin-1 receptor-associated kinase 4 [K04733; EC 2.7.11.1]
106680363: NF-kappa-B inhibitor alpha [K04734]
eff (106681770): ubiquitin-conjugating enzyme E2 D [K06689; EC 2.3.2.23]
IKKbeta (106681274): inhibitor of nuclear factor kappa-B kinase subunit beta [K07209; EC 2.7.11.10]
106680362: c-Rel proto-oncogene protein [K09254]
106689279: ankyrin-3-like [K09255]
106690180: ubiquitin-conjugating enzyme E2 N [K10580; EC 2.3.2.23]
Uev1A (106681072): ubiquitin-conjugating enzyme E2 variant 2 isoform X1 [K10704]
Duox (106678549): dual oxidase [K13411; EC 1.6.3.1, 1.11.1.-]
106690100: baculoviral IAP repeat-containing protein 2/3 [K16060]
106677560: protein toll [K18809]
Tollo (106677563): protein toll [K18809]
106678612: protein toll [K18809]
Tl (106688231): protein toll [K18809]
Toll-6 (106690237): protein toll [K18809]
106686671: defensin-2-like [K20668]
106686672: defensin-2-like isoform X1 [K20668]
106686673: defensin-2-like [K20668]
106690971: serine protease persephone [K20671; EC 3.4.21.-]
112211727: modular serine protease [K20674; EC 3.4.21.-]
spz (106682912): protein spaetzle [K20694]
spz5 (106689143): protein spaetzle [K20694]
